Protein translocation > chloroplast > thylakoid membrane Sec1 translocation system > component SecE1
Hordeum vulgare, MapMan bin assignment (PLAZA 5.0)

Identifier: 23.1.5.3
Parent bin: Protein translocation > chloroplast > thylakoid membrane Sec1 translocation system

Genes assigned to this bin (1):
- Horvu_MOREX_2H01G397300
